Organism: Alcanivorax nanhaiticus. Proteins placed by automatic annotation (unreviewed entries).

Sub-pathway: L-serine from 3-phospho-D-glycerate
Step 1 of 3: phosphoglycerate dehydrogenase (EC 1.1.1.95); 2-oxoglutarate reductase (EC 1.1.1.399). Genes: Y5S_02685 (A0A095UNS9)
  (2R)-3-phosphoglycerate + NAD(+) = 3-phosphooxypyruvate + NADH + H(+) [RHEA:12641]
  (R)-2-hydroxyglutarate + NAD(+) = 2-oxoglutarate + NADH + H(+) [RHEA:49612]
Step 2 of 3: phosphoserine transaminase (EC 2.6.1.52). Genes: serC (Y5S_02786, A0A095TNN0)
  O-phospho-L-serine + 2-oxoglutarate = 3-phosphooxypyruvate + L-glutamate [RHEA:14329]
  4-(phosphooxy)-L-threonine + 2-oxoglutarate = (R)-3-hydroxy-2-oxo-4-phosphooxybutanoate + L-glutamate [RHEA:16573]
Step 3 of 3: phosphoserine phosphatase (EC 3.1.3.3). Genes: Y5S_01575 (A0A095SKH7)
  O-phospho-D-serine + H2O = D-serine + phosphate [RHEA:24873]
  O-phospho-L-serine + H2O = L-serine + phosphate [RHEA:21208]

Pathway: L-serine biosynthesis (amino-acid biosynthesis) in Alcanivorax nanhaiticus.
